A KEGG organism pathway
Organism: Cellulomonas flavigena (Prokaryotes > Bacteria > Actinomycetota > Cellulomonas)
Derived from the reference map by orthology, which does not show that the pathway is active here.

## Reactions
- 3-Cyano-L-alanine => gamma-Glutamyl-beta-cyanoalanine. 3-Cyano-L-alanine + L-Glutamate <=> gamma-Glutamyl-beta-cyanoalanine + H2O (R03970, EC 2.3.2.2). Catalysed by gamma-glutamyltranspeptidase / glutathione hydrolase: Cfla_3004.
- 3-Aminopropiononitrile => gamma-Glutamyl-beta-aminopropiononitrile. 3-Aminopropiononitrile + L-Glutamate <=> gamma-Glutamyl-beta-aminopropiononitrile + H2O (R03971, EC 2.3.2.2). Catalysed by gamma-glutamyltranspeptidase / glutathione hydrolase: Cfla_3004.
- Dhurrin => (S)-4-Hydroxymandelonitrile. Dhurrin + H2O <=> (S)-4-Hydroxymandelonitrile + beta-D-Glucose (R10035, EC 3.2.1.21). Catalysed by beta-glucosidase: Cfla_3027; beta-glucosidase: Cfla_1084.
- Glycine <=> L-Serine. 5,10-Methylenetetrahydrofolate + Glycine + H2O <=> Tetrahydrofolate + L-Serine (R00945, EC 2.1.2.1). Catalysed by glycine hydroxymethyltransferase: Cfla_2501.
- Prunasin => Mandelonitrile. Prunasin + H2O <=> Mandelonitrile + D-Glucose (R02558, EC 3.2.1.21). Catalysed by beta-glucosidase: Cfla_3027; beta-glucosidase: Cfla_1084.
- Amygdalin => Prunasin. Prunasin + D-Glucose <=> Amygdalin + H2O (R02985, EC 3.2.1.21). Catalysed by beta-glucosidase: Cfla_3027; beta-glucosidase: Cfla_1084.
- Lotaustralin => (2R)-2-Hydroxy-2-methylbutanenitrile. Lotaustralin + H2O <=> (2R)-2-Hydroxy-2-methylbutanenitrile + beta-D-Glucose (R10039, EC 3.2.1.21). Catalysed by beta-glucosidase: Cfla_3027; beta-glucosidase: Cfla_1084.
- Linamarin => Acetone cyanohydrin. Linamarin + H2O <=> Acetone cyanohydrin + beta-D-Glucose (R10040, EC 3.2.1.21). Catalysed by beta-glucosidase: Cfla_3027; beta-glucosidase: Cfla_1084.

The pathway described above: Cyanoamino acid metabolism - Cellulomonas flavigena
KEGG pathway cfl00460
Class: Metabolism > Metabolism of other amino acids
